AMP biosynthesis via de novo pathway in Hoylesella shahii DSM 15611 = JCM 12083

Class: Purine metabolism. Proteins placed by automatic annotation (unreviewed entries).

Sub-pathway: AMP from IMP
Step 1 of 2: adenylosuccinate synthase (EC 6.3.4.4). Genes: purA (EJ73_02339, A0A318HQ82)
  IMP + L-aspartate + GTP = N(6)-(1,2-dicarboxyethyl)-AMP + GDP + phosphate + 2 H(+) [RHEA:15753]
Step 2 of 2: adenylosuccinate lyase (EC 4.3.2.2). Genes: EJ73_00756 (A0A318I225)
  (2S)-2-[5-amino-1-(5-phospho-beta-D-ribosyl)imidazole-4-carboxamido]succinate = 5-amino-1-(5-phospho-beta-D-ribosyl)imidazole-4-carboxamide + fumarate [RHEA:23920]
  N(6)-(1,2-dicarboxyethyl)-AMP = fumarate + AMP [RHEA:16853]
